# Pyruvate metabolism - Quillaja saponaria (soapbark tree)
KEGG pathway qsa00620
Organism: Quillaja saponaria (soapbark tree) (Eukaryotes > Plants > Eudicots > Quillaja family)
Genes are placed on KEGG's reference pathway by orthology. The organism may not use every step.
Class: Metabolism > Carbohydrate metabolism

C4-dicarboxylic acid cycle, NADP - malic enzyme type (module M00172, complete in this genome):
1. Phosphoenolpyruvate => Oxaloacetate. Orthophosphate + Oxaloacetate <=> H2O + Phosphoenolpyruvate + CO2 (R00345, EC 4.1.1.31). Catalysed by phosphoenolpyruvate carboxylase: O6P43_025653, O6P43_000822, O6P43_001035, O6P43_028914, O6P43_029178, O6P43_032811.
2. Oxaloacetate <=> (S)-Malate. (S)-Malate + NADP+ <=> Oxaloacetate + NADPH + H+ (R00343, EC 1.1.1.82). Catalysed by malate dehydrogenase (NADP+): O6P43_004974, O6P43_008639.
3. (S)-Malate <=> Pyruvate + CO2. (S)-Malate + NADP+ <=> Pyruvate + CO2 + NADPH + H+ (R00216, EC 1.1.1.40). Catalysed by malate dehydrogenase (oxaloacetate-decarboxylating)(NADP+): O6P43_007872, O6P43_018212, O6P43_027718, O6P43_015479.
4. Pyruvate <=> Phosphoenolpyruvate. ATP + Pyruvate + Orthophosphate <=> AMP + Phosphoenolpyruvate + Diphosphate (R00206, EC 2.7.9.1). Catalysed by pyruvate, orthophosphate dikinase: O6P43_021668.

Pyruvate oxidation, pyruvate => acetyl-CoA (module M00307, complete in this genome):
1. Pyruvate + Thiamin diphosphate => 2-(alpha-Hydroxyethyl)thiamine diphosphate. Pyruvate + Thiamin diphosphate <=> 2-(alpha-Hydroxyethyl)thiamine diphosphate + CO2 (R00014, EC 1.2.4.1). Catalysed by pyruvate dehydrogenase E1 component subunit alpha: O6P43_025364, O6P43_027435, O6P43_018521, O6P43_033097; pyruvate dehydrogenase E1 component subunit beta: O6P43_023806, O6P43_001630, O6P43_012984.
2. 2-(alpha-Hydroxyethyl)thiamine diphosphate + Enzyme N6-(lipoyl)lysine <=> [Dihydrolipoyllysine-residue acetyltransferase] S-acetyldihydrolipoyllysine + Thiamin diphosphate (R03270, EC 1.2.4.1). Catalysed by pyruvate dehydrogenase E1 component subunit alpha: O6P43_025364, O6P43_027435, O6P43_018521, O6P43_033097; pyruvate dehydrogenase E1 component subunit beta: O6P43_023806, O6P43_001630, O6P43_012984.
3. [Dihydrolipoyllysine-residue acetyltransferase] S-acetyldihydrolipoyllysine <=> Acetyl-CoA + Enzyme N6-(dihydrolipoyl)lysine. Acetyl-CoA + Enzyme N6-(dihydrolipoyl)lysine <=> CoA + [Dihydrolipoyllysine-residue acetyltransferase] S-acetyldihydrolipoyllysine (R02569, EC 2.3.1.12). Catalysed by pyruvate dehydrogenase E2 component (dihydrolipoyllysine-residue acetyltransferase): O6P43_008012, O6P43_025698, O6P43_004097, O6P43_021089, O6P43_004952, O6P43_014800, O6P43_032762.
* Alternative to steps 1-3: Pyruvate => Acetyl-CoA. Pyruvate + CoA + NAD+ <=> Acetyl-CoA + CO2 + NADH + H+ (R00209, EC 1.2.1.104). Catalysed by pyruvate dehydrogenase E1 component subunit alpha: O6P43_025364, O6P43_027435, O6P43_018521, O6P43_033097; pyruvate dehydrogenase E1 component subunit beta: O6P43_023806, O6P43_001630, O6P43_012984; dihydrolipoyl dehydrogenase: O6P43_003631, O6P43_003717, O6P43_021830, O6P43_021907; pyruvate dehydrogenase E2 component (dihydrolipoyllysine-residue acetyltransferase): O6P43_008012, O6P43_025698, O6P43_004097, O6P43_021089, O6P43_004952, O6P43_014800, O6P43_032762.
4. Enzyme N6-(dihydrolipoyl)lysine <=> Enzyme N6-(lipoyl)lysine. Enzyme N6-(dihydrolipoyl)lysine + NAD+ <=> Enzyme N6-(lipoyl)lysine + NADH + H+ (R07618, EC 1.8.1.4). Catalysed by dihydrolipoyl dehydrogenase: O6P43_003631, O6P43_003717, O6P43_021830, O6P43_021907.

Further reactions:
* Oxaloacetate <=> (S)-Malate. (S)-Malate + NAD+ <=> Oxaloacetate + NADH + H+ (R00342, EC 1.1.1.37). Catalysed by malate dehydrogenase: O6P43_027000, O6P43_003207, O6P43_021417; malate dehydrogenase: O6P43_033960, O6P43_001022, O6P43_001961, O6P43_029164, O6P43_012476, O6P43_012743, O6P43_031704, O6P43_031912, O6P43_022854.
* Phosphoenolpyruvate => Pyruvate. ATP + Pyruvate <=> ADP + Phosphoenolpyruvate (R00200, EC 2.7.1.40). Catalysed by pyruvate kinase: O6P43_033991, O6P43_008129, O6P43_024462, O6P43_009502, O6P43_026206, O6P43_009832, O6P43_009892, O6P43_003300, O6P43_003854, O6P43_004230, O6P43_031155, O6P43_004950, O6P43_021506, O6P43_015028, O6P43_022047, O6P43_005869, O6P43_006149.
* Acetyl phosphate => Acetate. Acetyl phosphate + H2O <=> Acetate + Orthophosphate (R00317, EC 3.6.1.7). Catalysed by acylphosphatase: O6P43_010263, O6P43_006633.
* Acetate <=> Acetyl adenylate. ATP + Acetate <=> Diphosphate + Acetyl adenylate (R00316, EC 6.2.1.1). Catalysed by acetyl-CoA synthetase: O6P43_009789, O6P43_006129; acetate/butyrate---CoA ligase: O6P43_003628, O6P43_021825.
* Acetyl adenylate <=> Acetyl-CoA. Acetyl adenylate + CoA <=> AMP + Acetyl-CoA (R00236, EC 6.2.1.1). Catalysed by acetyl-CoA synthetase: O6P43_009789, O6P43_006129; acetate/butyrate---CoA ligase: O6P43_003628, O6P43_021825.
* Acetyl-CoA => Acetoacetyl-CoA. 2 Acetyl-CoA <=> CoA + Acetoacetyl-CoA (R00238, EC 2.3.1.9). Catalysed by acetyl-CoA C-acetyltransferase: O6P43_012053, O6P43_020710, O6P43_014458, O6P43_031388.
* Acetyl-CoA => (S)-Malate. (S)-Malate + CoA <=> Acetyl-CoA + H2O + Glyoxylate (R00472, EC 2.3.3.9). Catalysed by malate synthase: O6P43_022577.
* (S)-Malate <=> Pyruvate. (S)-Malate + NAD+ <=> Pyruvate + CO2 + NADH + H+ (R00214, EC 1.1.1.39). Catalysed by malate dehydrogenase (decarboxylating): O6P43_017142, O6P43_017582, O6P43_027202.
* Acetyl-CoA => Malonyl-CoA. ATP + Acetyl-CoA + HCO3- <=> ADP + Orthophosphate + Malonyl-CoA (R00742, EC 6.4.1.2). Catalysed by acetyl-CoA carboxylase, biotin carboxylase subunit: O6P43_003883; acetyl-CoA carboxylase carboxyl transferase subunit alpha: O6P43_016660, O6P43_017603, O6P43_026413; acetyl-CoA carboxylase carboxyl transferase subunit beta: O6P43_035107, O6P43_017024, O6P43_035190, O6P43_035249, O6P43_035329, O6P43_035731; acetyl-CoA carboxylase biotin carboxyl carrier protein: O6P43_007771, O6P43_009142, O6P43_011341, O6P43_002205, O6P43_004416; acetyl-CoA carboxylase / biotin carboxylase 1: O6P43_019678, O6P43_015272.
* Acetyl-CoA => alpha-Isopropylmalate. alpha-Isopropylmalate + CoA <=> Acetyl-CoA + 3-Methyl-2-oxobutanoic acid + H2O (R01213, EC 2.3.3.13). Catalysed by 2-isopropylmalate synthase: O6P43_023688, O6P43_026750, O6P43_026751, O6P43_002505.
* (R)-Lactate => Pyruvate. (R)-Lactate + 2 Ferricytochrome c <=> Pyruvate + 2 Ferrocytochrome c + 2 H+ (R00197, EC 1.1.2.4). Catalysed by D-lactate dehydrogenase (cytochrome): O6P43_009412, O6P43_005762.
* Oxaloacetate <=> Phosphoenolpyruvate. ATP + Oxaloacetate <=> ADP + Phosphoenolpyruvate + CO2 (R00341, EC 4.1.1.49). Catalysed by phosphoenolpyruvate carboxykinase (ATP): O6P43_025170, O6P43_019525.
* Phosphoenolpyruvate => Pyruvate. Nucleoside triphosphate + Pyruvate <=> NDP + Phosphoenolpyruvate (R02320, EC 2.7.1.40). Catalysed by pyruvate kinase: O6P43_033991, O6P43_008129, O6P43_024462, O6P43_009502, O6P43_026206, O6P43_009832, O6P43_009892, O6P43_003300, O6P43_003854, O6P43_004230, O6P43_031155, O6P43_004950, O6P43_021506, O6P43_015028, O6P43_022047, O6P43_005869, O6P43_006149.
* (S)-Malate <=> Fumarate. (S)-Malate <=> Fumarate + H2O (R01082, EC 4.2.1.2). Catalysed by fumarate hydratase, class II: O6P43_007209, O6P43_010818.
* (S)-Lactate <=> Pyruvate. (S)-Lactate + NAD+ <=> Pyruvate + NADH + H+ (R00703, EC 1.1.1.27). Catalysed by L-lactate dehydrogenase: O6P43_024327.
* Ethanol <=> Acetaldehyde. Ethanol + NADP+ <=> Acetaldehyde + NADPH + H+ (R00746, EC 1.1.1.2). Catalysed by alcohol dehydrogenase (NADP+): O6P43_026471, O6P43_026472, O6P43_026473, O6P43_026474.
* Acetaldehyde <=> Acetate. Acetaldehyde + NAD+ + H2O <=> Acetate + NADH + H+ (R00710, EC 1.2.1.3). Catalysed by aldehyde dehydrogenase (NAD+): O6P43_024824, O6P43_025314, O6P43_000109, O6P43_000141, O6P43_028151, O6P43_019770, O6P43_030247, O6P43_030889, O6P43_015161, O6P43_033147; aldehyde dehydrogenase family 7 member A1: O6P43_002655, O6P43_022502.
* Ethanol <=> Acetaldehyde. Ethanol + NAD+ <=> Acetaldehyde + NADH + H+ (R00754, EC 1.1.1.1). Catalysed by alcohol dehydrogenase: O6P43_024102, O6P43_005407; S-(hydroxymethyl)glutathione dehydrogenase / alcohol dehydrogenase: O6P43_010437, O6P43_001731, O6P43_001732, O6P43_018745, O6P43_019619, O6P43_030198, O6P43_006827; alcohol dehydrogenase class-P: O6P43_016812, O6P43_019842, O6P43_015076, O6P43_023365.
* (R)-S-Lactoylglutathione => (R)-Lactate. (R)-S-Lactoylglutathione + H2O <=> Glutathione + (R)-Lactate (R01736, EC 3.1.2.6). Catalysed by hydroxyacylglutathione hydrolase: O6P43_000055, O6P43_028092, O6P43_014867.
* Methylglyoxal => (R)-Lactate. (R)-Lactate <=> Methylglyoxal + H2O (R09796, EC 4.2.1.130). Catalysed by D-lactate dehydratase: O6P43_014209.
* (R)-S-Lactoylglutathione <=> Methylglyoxal. (R)-S-Lactoylglutathione <=> Glutathione + Methylglyoxal (R02530, EC 4.4.1.5). Catalysed by lactoylglutathione lyase: O6P43_007890, O6P43_000371, O6P43_011928, O6P43_011929, O6P43_028747, O6P43_003991, O6P43_031252, O6P43_015508.

Compounds on the reference map, across all species:
Pyruvate; Acetyl-CoA; Acetate; Oxaloacetate; Succinate; Formate; Thiamin diphosphate; Phosphoenolpyruvate; Malonyl-CoA; Acetaldehyde; Fumarate; (S)-Malate; (S)-Lactate; Acetyl phosphate; (R)-Lactate; Acetoacetyl-CoA; (S)-Lactaldehyde; Ethanol; Methylglyoxal; (R)-Lactaldehyde; (R)-2-Hydroxybutane-1,2,4-tricarboxylate; (R)-2-Ethylmalate; alpha-Isopropylmalate; Acetylenedicarboxylate; (R)-S-Lactoylglutathione; 2-Hydroxyethylenedicarboxylate; 2-(alpha-Hydroxyethyl)thiamine diphosphate; Acetyl adenylate; 2-Propylmalate; Enzyme N6-(lipoyl)lysine; Enzyme N6-(dihydrolipoyl)lysine; [Dihydrolipoyllysine-residue acetyltransferase] S-acetyldihydrolipoyllysine

Modules complete in this genome:
* C4-dicarboxylic acid cycle, NADP - malic enzyme type (M00172)
* CAM (Crassulacean acid metabolism), dark (M00168)
* Pyruvate oxidation, pyruvate => acetyl-CoA (M00307)
* CAM (Crassulacean acid metabolism), light (M00169)

Related pathways:
* Glycolysis / Gluconeogenesis; Citrate cycle (TCA cycle); Fatty acid biosynthesis; Alanine, aspartate and glutamate metabolism; Glycine, serine and threonine metabolism; Valine, leucine and isoleucine biosynthesis; Lysine biosynthesis; Glyoxylate and dicarboxylate metabolism; Propanoate metabolism; Butanoate metabolism; Nicotinate and nicotinamide metabolism
